Pathway: Starch and sucrose metabolism - Streptomyces fodineus
KEGG pathway spun00500
Organism: Streptomyces fodineus (Prokaryotes > Bacteria > Actinomycetota > Streptomyces)
The steps and any description are KEGG's general ones. This genome's genes are matched to them by orthology.
Class: Metabolism > Carbohydrate metabolism

Trehalose biosynthesis, D-glucose-1P => trehalose (module M00565, partly present)
(1) D-Glucose 1-phosphate => ADP-glucose. ATP + D-Glucose 1-phosphate <=> Diphosphate + ADP-glucose (R00948, EC 2.7.7.27). Catalysed by glucose-1-phosphate adenylyltransferase: BFF78_05070.
(2) ADP-glucose => Amylose. Reaction R02421. No gene is listed for this step.
(3) Amylose <=> Starch (R02110, EC 2.4.1.18). Catalysed by 1,4-alpha-glucan branching enzyme: BFF78_13955, BFF78_39450.
(4) Starch => Maltodextrin. Starch + n H2O <=> (n+1) Maltodextrin (R11261, EC 3.2.1.68). Catalysed by isoamylase: BFF78_10640, BFF78_13830, BFF78_39480.
(5) Maltodextrin <=> 1-alpha-D-[(1->4)-alpha-D-Glucosyl](n-1)-alpha-D-glucopyranoside (R01824, EC 5.4.99.15). Catalysed by (1->4)-alpha-D-glucan 1-alpha-D-glucosylmutase: BFF78_10645.
(6) 1-alpha-D-[(1->4)-alpha-D-Glucosyl](n-1)-alpha-D-glucopyranoside => alpha,alpha-Trehalose. 1-alpha-D-[(1->4)-alpha-D-Glucosyl](n-1)-alpha-D-glucopyranoside + H2O <=> alpha,alpha-Trehalose + Maltodextrin (R11256, EC 3.2.1.141). Catalysed by maltooligosyltrehalose trehalohydrolase: BFF78_10675.

Glycogen degradation, glycogen => glucose-6P (module M00855, partly present)
(1) Starch => D-Glucose 1-phosphate. Starch + Orthophosphate <=> Amylose + D-Glucose 1-phosphate (R02111, EC 2.4.1.1). Catalysed by glycogen phosphorylase: BFF78_13935; 4-alpha-glucanotransferase: BFF78_27550.
(2) D-Glucose 1-phosphate <=> D-Glucose 6-phosphate (R08639, EC 5.4.2.2). Catalysed by phosphoglucomutase: BFF78_39915.

Further reactions
  D-Glucose 1-phosphate => UDP-glucose. UTP + D-Glucose 1-phosphate <=> Diphosphate + UDP-glucose (R00289, EC 2.7.7.9). Catalysed by UTP--glucose-1-phosphate uridylyltransferase: BFF78_24430, BFF78_28035.
  D-Glucose => D-Glucose 6-phosphate. ATP + D-Glucose <=> ADP + D-Glucose 6-phosphate (R00299, EC 2.7.1.2). Catalysed by glucokinase: BFF78_09900, BFF78_23360, BFF78_30535, BFF78_36925.
  D-Glucose 6-phosphate <=> D-Fructose 6-phosphate (R00771, EC 5.3.1.9). Catalysed by glucose-6-phosphate isomerase: BFF78_06905, BFF78_31565.
  UDP-glucose + D-Glucose 6-phosphate => alpha,alpha'-Trehalose 6-phosphate. UDP-glucose + alpha-D-Glucose 6-phosphate <=> UDP + alpha,alpha'-Trehalose 6-phosphate (R02737, EC 2.4.1.15). Catalysed by trehalose 6-phosphate synthase: BFF78_23380.
  alpha,alpha'-Trehalose 6-phosphate => alpha,alpha-Trehalose. alpha,alpha'-Trehalose 6-phosphate + H2O <=> alpha,alpha-Trehalose + Orthophosphate (R02778, EC 3.1.3.12). Catalysed by trehalose 6-phosphate phosphatase: BFF78_23375.
  alpha,alpha-Trehalose => alpha,alpha'-Trehalose 6-phosphate. alpha,alpha-Trehalose + Protein N(pi)-phospho-L-histidine <=> alpha,alpha'-Trehalose 6-phosphate + Protein histidine (R02780, EC 2.7.1.201). Catalysed by sugar PTS system EIIA component: BFF78_34685.
  D-Glucose 1-phosphate + ADP-glucose => alpha-Maltose 1-phosphate. ADP-glucose + D-Glucose 1-phosphate <=> ADP + alpha-Maltose 1-phosphate (R11530, EC 2.4.1.342). Catalysed by alpha-maltose-1-phosphate synthase: BFF78_05075.
  alpha-Maltose 1-phosphate => Amylose. alpha-Maltose 1-phosphate + Amylose(n) <=> Orthophosphate + Amylose(n+2) (R09994, EC 2.4.99.16). Catalysed by starch synthase (maltosyl-transferring): BFF78_13940, BFF78_39465.
  Cellobiose => D-Glucose. Cellobiose + H2O <=> 2 D-Glucose (R00306, EC 3.2.1.21). Catalysed by beta-glucosidase: BFF78_13415, BFF78_29075; beta-glucosidase: BFF78_07070, BFF78_26455, BFF78_28350.
  6-Phospho-beta-D-glucosyl-(1,4)-D-glucose => D-Glucose 6-phosphate + D-Glucose. 6-Phospho-beta-D-glucosyl-(1,4)-D-glucose + H2O <=> D-Glucose + D-Glucose 6-phosphate (R00839, EC 3.2.1.86). Catalysed by 6-phospho-beta-glucosidase: BFF78_06855, BFF78_27505.
  Cellulose => Cellodextrin. Cellulose + H2O <=> Cellulose + Cellodextrin (R11307, EC 3.2.1.4). Catalysed by endoglucanase: BFF78_26240, BFF78_34355.
  Cellodextrin => Cellobiose + D-Glucose. Cellodextrin + (n-2) H2O <=> (n-2) D-Glucose + Cellobiose (R02887, EC 3.2.1.21). Catalysed by beta-glucosidase: BFF78_13415, BFF78_29075; beta-glucosidase: BFF78_07070, BFF78_26455, BFF78_28350.
  Cellodextrin <=> Cellobiose (R11308, EC 3.2.1.4). Catalysed by endoglucanase: BFF78_26240, BFF78_34355.
  Starch <=> Dextrin + Maltose (R02112, EC 3.2.1.1). Catalysed by alpha-amylase: BFF78_30055; maltose alpha-D-glucosyltransferase / alpha-amylase: BFF78_13945, BFF78_39460.
  Maltose => D-Glucose. Maltose + H2O <=> 2 D-Glucose (R00028, EC 3.2.1.20). Catalysed by alpha-glucosidase: BFF78_06785, BFF78_14675, BFF78_30050, BFF78_31600, BFF78_34655.
  Maltose <=> alpha,alpha-Trehalose (R01557, EC 5.4.99.16). Catalysed by maltose alpha-D-glucosyltransferase / alpha-amylase: BFF78_13945, BFF78_39460.
  Maltose => Maltose 6'-phosphate. Protein N(pi)-phospho-L-histidine + Maltose <=> Protein histidine + Maltose 6'-phosphate (R04111, EC 2.7.1.208). Catalysed by sugar PTS system EIIA component: BFF78_34685.
  Maltose => D-Glucose + Amylose. Amylose + n D-Glucose <=> n Maltose (R05196, EC 2.4.1.25). Catalysed by 4-alpha-glucanotransferase: BFF78_27550.
  Maltose => alpha-Maltose 1-phosphate. ATP + Maltose <=> ADP + alpha-Maltose 1-phosphate (R09945, EC 2.7.1.175). Catalysed by maltokinase: BFF78_13950, BFF78_39455.
  Maltodextrin => Maltose. Maltodextrin + H2O <=> Maltose (R11262, EC 3.2.1.1). Catalysed by alpha-amylase: BFF78_30055; maltose alpha-D-glucosyltransferase / alpha-amylase: BFF78_13945, BFF78_39460.
  Sucrose => D-Glucose + D-Fructose. Sucrose + H2O <=> D-Fructose + D-Glucose (R00801, EC 3.2.1.20). Catalysed by alpha-glucosidase: BFF78_06785, BFF78_14675, BFF78_30050, BFF78_31600, BFF78_34655.
  D-Fructose => D-Fructose 6-phosphate. ATP + D-Fructose <=> ADP + D-Fructose 6-phosphate (R00760, EC 2.7.1.4). Catalysed by fructokinase: BFF78_31485.
  Sucrose => Sucrose 6-phosphate. Sucrose + Protein N(pi)-phospho-L-histidine <=> Sucrose 6-phosphate + Protein histidine (R00811, EC 2.7.1.211). Catalysed by sucrose PTS system EIIBCA or EIIBC component: BFF78_23465.
  beta-D-Glucoside => D-Glucose. beta-D-Glucoside + H2O <=> D-Glucose + ROH (R03527, EC 3.2.1.21). Catalysed by beta-glucosidase: BFF78_13415, BFF78_29075; beta-glucosidase: BFF78_07070, BFF78_26455, BFF78_28350.

Compounds on the reference map, across all species
UDP-glucose; D-Glucose; D-Fructose 6-phosphate; Sucrose; D-Glucose 6-phosphate; D-Fructose; D-Glucose 1-phosphate; Cellobiose; Maltose; Isomaltose; Starch; Dextran; GDP-glucose; ADP-glucose; CDP-glucose; beta-D-Glucose 1-phosphate; alpha,alpha'-Trehalose 6-phosphate; Amylose; Dextrin; Cellulose; beta-D-Glucoside; 1,3-beta-D-Glucan; Cyclomaltodextrin; alpha,alpha-Trehalose; alpha-D-Glucose 1,6-bisphosphate; Levanbiose; Cellodextrin; Maltodextrin; Sucrose 6'-phosphate; Maltose 6'-phosphate; (2,1-beta-D-Fructosyl)n; 6-Phospho-beta-D-glucosyl-(1,4)-D-glucose; 3-Ketosucrose; Levan; 1-alpha-D-[(1->4)-alpha-D-Glucosyl](n-1)-alpha-D-glucopyranoside; Sucrose 6-phosphate; alpha-Maltose 1-phosphate

Related pathways
  Glycolysis / Gluconeogenesis; Mycolic acid biosynthesis; Amino sugar and nucleotide sugar metabolism
